Ubiquinone and other terpenoid-quinone biosynthesis in Helicobacter cinaedi CCUG 18818
Subsystem of AGORA2 Helicobacter cinaedi CCUG 18818, a genome-scale metabolic model of Helicobacter cinaedi CCUG 18818, version 2.01. It holds 10 reactions and 9 genes.
Reactions are grouped by the subsystem they have in other AGORA2 strains.

1. S-adenosylmethione:2-demthylmenaquinone methyltransferase (menaquinone 8)
   2-Demethylmenaquinone 8 + S-Adenosyl-L-methionine <-> S-Adenosyl-L-homocysteine + H+ + Menaquinone 8  (cytoplasm)
   Genes: 537971.5.1281.peg

2. 2-heptaprenyl-1,4-naphthoquinone methyltransferase (EC 2.1.1.163), EC 2.1.1.-
   S-Adenosyl-L-methionine + Demethylphylloquinone <-> S-Adenosyl-L-homocysteine + H+ + phylloquinone  (cytoplasm)
   Genes: 537971.5.peg.1281 or 537971.5.peg.1281

3. Chorismate dehydratase
   chorismate -> 3-[(1-Carboxyvinyl)oxy]benzoate + H2O  (cytoplasm)
   Genes: 537971.5.830.peg

4. Aminodeoxyfutalosine synthase
   3-[(1-Carboxyvinyl)oxy]benzoate + S-Adenosyl-L-methionine + H2O -> 6-Amino-6-deoxyfutalosine + Bicarbonate + L-methionine  (cytoplasm)
   Genes: 537971.5.441.peg

5. Aminodeoxyfutalosine deaminase
   6-Amino-6-deoxyfutalosine + H2O -> Futalosinate + Ammonium  (cytoplasm)
   Genes: 537971.5.104.peg

6. Futalosine hydrolase
   Futalosinate + H2O -> Dehypoxanthine futalosinate + Hypoxanthine  (cytoplasm)
   Genes: 537971.5.104.peg

7. Dehypoxanthine futalosine:S-adenosyl-L-methionine oxidoreductase (cyclizing)
   S-Adenosyl-L-methionine + Dehypoxanthine futalosinate -> Cyclic dehypoxanthine futalosine + 5-Deoxyadenosine + H+ + L-methionine  (cytoplasm)
   Genes: 537971.5.501.peg

8. 1,4-dihydroxy-6-naphthoate synthase (predicted reaction)
   Cyclic dehypoxanthine futalosine -> 1,4-dihydroxy-6-naphthoate + D-Glyceraldehyde  (cytoplasm)
   Genes: 537971.5.1997.peg

9. 1,4-dihydroxy-6-naphthoate octaprenyltransferase (predicted reaction)
   1,4-dihydroxy-6-naphthoate + H+ + all-trans-Octaprenyl diphosphate -> 2-Demethylmenaquinol 8 + CO2 + Diphosphate  (cytoplasm)
   Genes: 537971.5.547.peg or 537971.5.1298.peg

10. Aminodeoxyfutalosine nucleosidase
   6-Amino-6-deoxyfutalosine + H2O -> Adenine + Dehypoxanthine futalosinate + H+  (cytoplasm)
   Genes: 537971.5.104.peg

Genes: 537971.5.104.peg, 537971.5.441.peg, 537971.5.1281.peg, 537971.5.830.peg, 537971.5.547.peg, 537971.5.1298.peg, 537971.5.1997.peg, 537971.5.501.peg, 537971.5.peg.1281